Photosynthesis > photophosphorylation > photosystem I > PS-I complex
Salvia bowleyana, MapMan bin assignment (PLAZA 5.0)

Identifier: 1.1.4.2
Parent bin: Photosynthesis > photophosphorylation > photosystem I
Child terms with annotated genes: Photosynthesis > photophosphorylation > photosystem I > PS-I complex > apoprotein component PsaA (1); Photosynthesis > photophosphorylation > photosystem I > PS-I complex > component PsaK (1); Photosynthesis > photophosphorylation > photosystem I > PS-I complex > component PsaL (1); Photosynthesis > photophosphorylation > photosystem I > PS-I complex > component PsaN (1); Photosynthesis > photophosphorylation > photosystem I > PS-I complex > component PsaO (1); Photosynthesis > photophosphorylation > photosystem I > PS-I complex > component PsaE (1); Photosynthesis > photophosphorylation > photosystem I > PS-I complex > component PsaG (1)

Photosynthesis > photophosphorylation > photosystem I > PS-I complex > apoprotein component PsaA (1):
- SalBow1G5459

Photosynthesis > photophosphorylation > photosystem I > PS-I complex > component PsaK (1):
SalBow8G5437

Photosynthesis > photophosphorylation > photosystem I > PS-I complex > component PsaL (1):
SalBow3G3798

Photosynthesis > photophosphorylation > photosystem I > PS-I complex > component PsaN (1):
SalBow1G2748

Photosynthesis > photophosphorylation > photosystem I > PS-I complex > component PsaO (1):
SalBow6G0820

Photosynthesis > photophosphorylation > photosystem I > PS-I complex > component PsaE (1):
SalBow6G4606

Photosynthesis > photophosphorylation > photosystem I > PS-I complex > component PsaG (1):
- SalBow8G3834
